Lysine metabolism in Mucilaginibacter paludis DSM 18603
Subsystem of EMBL GEMs Mucilaginibacter paludis DSM 18603, a genome-scale metabolic model of Mucilaginibacter paludis DSM 18603. It holds 16 reactions and 10 genes.
The model file names no subsystems; reactions are grouped by the subsystem or pathway that their identifiers have in BiGG, VMH, KEGG or MetaCyc, so a group may be only a fragment of its pathway.

1. Lysine oxygenase (LYSMO), EC 1.13.12.2
   L-Lysine + O2 => CO2 + H+ + H2O + 5-Aminopentanamide  (cytosol)

2. APENTAMAH, EC 3.5.1.30
   H2O + 5-Aminopentanamide => 5-Aminopentanoate + Ammonia  (cytosol)
   Genes: WP_008511816.1

3. 5-aminopentanoate:2-oxoglutarate aminotransferase (APTNAT), EC 2.6.1.48
   2-Oxoglutarate + 5-Aminopentanoate <=> L-Glutamate + 5-Oxopentanoate  (cytosol)
   Genes: WP_008512192.1

4. 2 aminoadipate transaminase (AATA), EC 2.6.1.39
   L-Glutamate + 2 Oxoadipate <=> 2-Oxoglutarate + L 2 Aminoadipate  (cytosol)

5. Glutarate-semialdehyde:NAD+ oxidoreductase (OXPTNDH), EC 1.2.1.20
   H2O + NAD+ + 5-Oxopentanoate => 2 H+ + NADH + Glutarate  (cytosol)
   Genes: WP_008512683.1 or WP_008513139.1

6. Glutaryl-CoA synthetase (GLCOAS), EC 6.2.1.6
   ATP + CoA + Glutarate => ADP + Phosphate + Glutaryl-CoA  (cytosol)
   Genes: WP_008508978.1

7. Glutaryl-CoA dehydrogenase (citosol) (GLUTCOADHc), EC 1.3.99.7
   FAD + H+ + Glutaryl-CoA => Crotonoyl-CoA + CO2 + FADH2  (cytosol)
   Genes: WP_008511780.1

8. Lysine racemase (LYSRC), EC 5.1.1.9
   L-Lysine <=> D-Lysine  (cytosol)

9. D Lysinepyruvate aminotransferase (DLYSPYRAT)
   Pyruvate + D-Lysine <=> D-Alanine + 6-Amino-2-oxohexanoate  (cytosol)

10. PPD2CSPp spontaneous cyclization reaction (AOXHEXCYCL)
   6-Amino-2-oxohexanoate <=> H2O + Delta1-Piperideine-2-carboxylate  (cytosol)

11. L PipecolateNADP 2 oxidoreductase (1PPDCRc), EC 1.5.1.21
   H+ + NADPH + Delta1-Piperideine-2-carboxylate => NADP+ + L-Pipecolate  (cytosol)

12. L Pipecolateoxygen 1 6 oxidoreductase (LPCOXc), EC 1.5.3.7
   O2 + L-Pipecolate => H+ + Hydrogen peroxide + 2,3,4,5-Tetrahydropyridine-2-carboxylate  (cytosol)
   Genes: WP_008513308.1

13. AAPSAS (AADSACYCL), EC 1.2.1.31, 1.4.1.18
   H+ + H2O + 2,3,4,5-Tetrahydropyridine-2-carboxylate <=> L 2 Aminoadipate 6 semialdehyde  (cytosol)

14. L-aminoadipate-semialdehyde dehydrogenase (NADH) (AASAD3), EC 1.2.1.31
   H2O + NAD+ + L 2 Aminoadipate 6 semialdehyde => 2 H+ + NADH + L 2 Aminoadipate  (cytosol)
   Genes: WP_008508823.1

15. 2 Oxoadipatelipoamde 2 oxidoreductase decarboxylating and acceptor succinylating (OXOADLR), EC 1.2.4.2
   H+ + 2 Oxoadipate + Lipoamide => CO2 + S-Glutaryldihydrolipoamide  (cytosol)
   Genes: WP_008506769.1

16. Glutaryl CoAdihydrolipoamide S succinyltransferase (GLCOASYNT), EC 2.3.1.61
   CoA + S-Glutaryldihydrolipoamide => Dihydrolipoamide + Glutaryl-CoA  (cytosol)
   Genes: WP_008506770.1